A KEGG organism pathway
Organism: Dickeya chrysanthemi (Prokaryotes > Bacteria > Enterobacteria > Dickeya)
Genes are placed on KEGG's reference pathway by orthology. The organism may not use every step.
Only part of this genome's gene assignments is listed here.

## Reactions
- L-Leucine <=> 4-Methyl-2-oxopentanoate. L-Leucine + 2-Oxoglutarate <=> 4-Methyl-2-oxopentanoate + L-Glutamate (R01090, EC 2.6.1.42). Catalysed by branched-chain amino acid aminotransferase: Dd1591_0140.
- Enzyme N6-(dihydrolipoyl)lysine => Enzyme N6-(lipoyl)lysine. Enzyme N6-(dihydrolipoyl)lysine + NAD+ <=> Enzyme N6-(lipoyl)lysine + NADH + H+ (R07618, EC 1.8.1.4). Catalysed by dihydrolipoyl dehydrogenase: Dd1591_0636.
- 2-Methylbut-2-enoyl-CoA => (2S,3S)-3-Hydroxy-2-methylbutanoyl-CoA. (2S,3S)-3-Hydroxy-2-methylbutanoyl-CoA <=> 2-Methylbut-2-enoyl-CoA + H2O (R04204, EC 4.2.1.17). Catalysed by 3-hydroxyacyl-CoA dehydrogenase / enoyl-CoA hydratase / 3-hydroxybutyryl-CoA epimerase / enoyl-CoA isomerase: Dd1591_3901.
- (2S,3S)-3-Hydroxy-2-methylbutanoyl-CoA <=> 2-Methylacetoacetyl-CoA. (2S,3S)-3-Hydroxy-2-methylbutanoyl-CoA + NAD+ <=> 2-Methylacetoacetyl-CoA + NADH + H+ (R04203, EC 1.1.1.35). Catalysed by 3-hydroxyacyl-CoA dehydrogenase / enoyl-CoA hydratase / 3-hydroxybutyryl-CoA epimerase / enoyl-CoA isomerase: Dd1591_3901.
- 2-Methylacetoacetyl-CoA => Propanoyl-CoA + Acetyl-CoA. Propanoyl-CoA + Acetyl-CoA <=> CoA + 2-Methylacetoacetyl-CoA (R00927, EC 2.3.1.16). Catalysed by acetyl-CoA acyltransferase: Dd1591_1340.
- Acetyl-CoA <=> Acetoacetyl-CoA. 2 Acetyl-CoA <=> CoA + Acetoacetyl-CoA (R00238, EC 2.3.1.16). Catalysed by acetyl-CoA acyltransferase: Dd1591_1340.
- 2-Methylprop-2-enoyl-CoA => (S)-3-Hydroxyisobutyryl-CoA. 2-Methylprop-2-enoyl-CoA + H2O <=> (S)-3-Hydroxyisobutyryl-CoA (R04224, EC 4.2.1.17). Catalysed by 3-hydroxyacyl-CoA dehydrogenase / enoyl-CoA hydratase / 3-hydroxybutyryl-CoA epimerase / enoyl-CoA isomerase: Dd1591_3901.
- 3-Methylcrotonyl-CoA <=> 3-Hydroxyisovaleryl-CoA. 3-Hydroxyisovaleryl-CoA <=> 3-Methylcrotonyl-CoA + H2O (R04137, EC 4.2.1.17). Catalysed by 3-hydroxyacyl-CoA dehydrogenase / enoyl-CoA hydratase / 3-hydroxybutyryl-CoA epimerase / enoyl-CoA isomerase: Dd1591_3901.
- L-Valine <=> 3-Methyl-2-oxobutanoic acid. L-Valine + 2-Oxoglutarate <=> 3-Methyl-2-oxobutanoic acid + L-Glutamate (R01214, EC 2.6.1.42). Catalysed by branched-chain amino acid aminotransferase: Dd1591_0140.
- L-Isoleucine <=> (S)-3-Methyl-2-oxopentanoic acid. L-Isoleucine + 2-Oxoglutarate <=> (S)-3-Methyl-2-oxopentanoic acid + L-Glutamate (R02199, EC 2.6.1.42). Catalysed by branched-chain amino acid aminotransferase: Dd1591_0140.

The pathway described above: Valine, leucine and isoleucine degradation - Dickeya chrysanthemi
KEGG pathway dze00280
Class: Metabolism > Amino acid metabolism
